L-threonine degradation via oxydo-reductase pathway in Caballeronia glebae

Class: Amino-acid degradation. Proteins placed by automatic annotation (unreviewed entries).

Sub-pathway: glycine from L-threonine
Step 1 of 2: L-threonine 3-dehydrogenase (EC 1.1.1.103). Genes: tdh (AWB82_02189, A0A158AEE0)
  L-threonine + NAD(+) = (2S)-2-amino-3-oxobutanoate + NADH + H(+) [RHEA:13161]
Step 2 of 2: glycine C-acetyltransferase (EC 2.3.1.29). Genes: kbl (AWB82_02190, A0A158AE45)
  glycine + acetyl-CoA = (2S)-2-amino-3-oxobutanoate + CoA [RHEA:20736]
